Organism: Oryza alta
Source: MapMan bin assignment (PLAZA 5.0)

Genes assigned to this bin (2):
- GWHGAZTO005056
- GWHGAZTO057379

MapMan bin: Protein biosynthesis > organelle machinery > plastidial ribosome > large ribosomal subunit proteome > component psRPL13
Identifier: 17.7.2.1.11
Parent bin: Protein biosynthesis > organelle machinery > plastidial ribosome > large ribosomal subunit proteome
